FAD biosynthesis in Schumannella soli

Class: Cofactor biosynthesis. Proteins placed by automatic annotation (unreviewed entries).

Sub-pathway: FAD from FMN
Step 1 of 1: FAD synthase (EC 2.7.7.2); riboflavin kinase (EC 2.7.1.26). Genes: FJ657_09405 (A0A506Y366)
  FMN + ATP + H(+) = FAD + diphosphate [RHEA:17237]
  riboflavin + ATP = FMN + ADP + H(+) [RHEA:14357]
